Organism: Aspergillus mulundensis. Proteins placed by automatic annotation (unreviewed entries).

Member: molybdopterin molybdotransferase (EC 2.10.1.1); molybdopterin adenylyltransferase (EC 2.7.7.75). Genes: DSM5745_09954 (A0A3D8QRU4), DSM5745_01277 (A0A3D8T5X4)
  adenylyl-molybdopterin + molybdate = Mo-molybdopterin + AMP + H(+) [RHEA:35047]
  molybdopterin + ATP + H(+) = adenylyl-molybdopterin + diphosphate [RHEA:31331]
Member: molybdopterin-synthase adenylyltransferase (EC 2.7.7.80); molybdopterin synthase sulfurtransferase (EC 2.8.1.11). Genes: uba4 (DSM5745_05687, A0A3D8RXT2)
  [molybdopterin-synthase sulfur-carrier protein]-C-terminal Gly-Gly + ATP + H(+) = [molybdopterin-synthase sulfur-carrier protein]-C-terminal Gly-Gly-AMP + diphosphate [RHEA:43616]
  [molybdopterin-synthase sulfur-carrier protein]-C-terminal Gly-Gly-AMP + S-sulfanyl-L-cysteinyl-[cysteine desulfurase] + AH2 = [molybdopterin-synthase sulfur-carrier protein]-C-terminal-Gly-aminoethanethioate + L-cysteinyl-[cysteine desulfurase] + A + AMP + 2 H(+) [RHEA:48612]
Member: GTP 3',8-cyclase (EC 4.1.99.22). Genes: DSM5745_02000 (A0A3D8SVB3)
  GTP + AH2 + S-adenosyl-L-methionine = (8S)-3',8-cyclo-7,8-dihydroguanosine 5'-triphosphate + 5'-deoxyadenosine + L-methionine + A + H(+) [RHEA:49576]
Member: cyclic pyranopterin monophosphate synthase (EC 4.6.1.17). Genes: DSM5745_01999 (A0A3D8SVC0)
  (8S)-3',8-cyclo-7,8-dihydroguanosine 5'-triphosphate = cyclic pyranopterin phosphate + diphosphate [RHEA:49580]
Other members. Genes: DSM5745_10686 (A0A3D8QHL2)

Pathway: molybdopterin biosynthesis (cofactor biosynthesis) in Aspergillus mulundensis.
